A KEGG organism pathway
Organism: Blastococcus sp. PRF04-17 (Prokaryotes > Bacteria > Actinomycetota > Blastococcus)
Genes are placed on KEGG's reference pathway by orthology. The organism may not use every step.

## Reaction sequence 1 (genes listed for only part of it)
(1) GTP => 2,5-Diamino-6-(5-phospho-D-ribosylamino)pyrimidin-4(3H)-one. GTP + 4 H2O <=> Formate + 2,5-Diamino-6-(5-phospho-D-ribosylamino)pyrimidin-4(3H)-one + 2 Orthophosphate (R00425, EC 3.5.4.25). Catalysed by 3,4-dihydroxy 2-butanone 4-phosphate synthase / GTP cyclohydrolase II: MVA48_05080.
(2) 2,5-Diamino-6-(5-phospho-D-ribosylamino)pyrimidin-4(3H)-one => 5-Amino-6-(5'-phosphoribosylamino)uracil. 2,5-Diamino-6-(5-phospho-D-ribosylamino)pyrimidin-4(3H)-one + H2O <=> 5-Amino-6-(5'-phosphoribosylamino)uracil + Ammonia (R03459, EC 3.5.4.26). Catalysed by diaminohydroxyphosphoribosylaminopyrimidine deaminase / 5-amino-6-(5-phosphoribosylamino)uracil reductase: ribD (MVA48_05090).
(3) 5-Amino-6-(5'-phosphoribosylamino)uracil => 5-Amino-6-(5'-phospho-D-ribitylamino)uracil. 5-Amino-6-(5'-phospho-D-ribitylamino)uracil + NADP+ <=> 5-Amino-6-(5'-phosphoribosylamino)uracil + NADPH + H+ (R03458, EC 1.1.1.193). Catalysed by diaminohydroxyphosphoribosylaminopyrimidine deaminase / 5-amino-6-(5-phosphoribosylamino)uracil reductase: ribD.
(4) 5-Amino-6-(5'-phospho-D-ribitylamino)uracil => 5-Amino-6-(1-D-ribitylamino)uracil. Reaction R07280. No gene is listed for this step.
(5) New starting compound: D-Ribulose 5-phosphate => L-3,4-Dihydroxybutan-2-one 4-phosphate. D-Ribulose 5-phosphate <=> L-3,4-Dihydroxybutan-2-one 4-phosphate + Formate (R07281, EC 4.1.99.12). Catalysed by 3,4-dihydroxy 2-butanone 4-phosphate synthase / GTP cyclohydrolase II: MVA48_05080.
(6) 5-Amino-6-(1-D-ribitylamino)uracil + L-3,4-Dihydroxybutan-2-one 4-phosphate => 6,7-Dimethyl-8-(D-ribityl)lumazine. 5-Amino-6-(1-D-ribitylamino)uracil + L-3,4-Dihydroxybutan-2-one 4-phosphate <=> 6,7-Dimethyl-8-(D-ribityl)lumazine + 2 H2O + Orthophosphate (R04457, EC 2.5.1.78). Catalysed by 6,7-dimethyl-8-ribityllumazine synthase: ribH (MVA48_05075).
(7) 6,7-Dimethyl-8-(D-ribityl)lumazine => Riboflavin. 2 6,7-Dimethyl-8-(D-ribityl)lumazine <=> Riboflavin + 5-Amino-6-(1-D-ribitylamino)uracil (R00066, EC 2.5.1.9). Catalysed by riboflavin synthase: MVA48_05085.
(8) Riboflavin => FMN. ATP + Riboflavin <=> ADP + FMN (R00549, EC 2.7.1.26). Catalysed by riboflavin kinase / FMN adenylyltransferase: MVA48_22085.
(9) FMN => FAD. ATP + FMN <=> Diphosphate + FAD (R00161, EC 2.7.7.2). Catalysed by riboflavin kinase / FMN adenylyltransferase: MVA48_22085.

## Further reactions
- FMN => Reduced FMN. Reduced FMN + NADP+ <=> FMN + NADPH + H+ (R05706, EC 1.5.1.38). Catalysed by FMN reductase: MVA48_02115.

Name of this pathway: Riboflavin metabolism - Blastococcus sp. PRF04-17
KEGG pathway blap00740
Class: Metabolism > Metabolism of cofactors and vitamins
